L-arginine biosynthesis in Mesobacillus zeae

Class: Amino-acid biosynthesis. Proteins placed by automatic annotation (unreviewed entries).

Sub-pathway: N(2)-acetyl-L-ornithine from L-glutamate
Step 1 of 4: amino-acid N-acetyltransferase (EC 2.3.1.1); glutamate N-acetyltransferase (EC 2.3.1.35). Genes: argJ (D1970_11695, A0A398B3X7)
  L-glutamate + acetyl-CoA = N-acetyl-L-glutamate + CoA + H(+) [RHEA:24292]
  N(2)-acetyl-L-ornithine + L-glutamate = N-acetyl-L-glutamate + L-ornithine [RHEA:15349]
Step 2 of 4: acetylglutamate kinase (EC 2.7.2.8). Genes: argB (D1970_11690, A0A398B4P7)
  N-acetyl-L-glutamate + ATP = N-acetyl-L-glutamyl 5-phosphate + ADP [RHEA:14629]
Step 3 of 4: N-acetyl-gamma-glutamyl-phosphate reductase (EC 1.2.1.38). Genes: argC (D1970_11700, A0A398BA51)
  N-acetyl-L-glutamate 5-semialdehyde + phosphate + NADP(+) = N-acetyl-L-glutamyl 5-phosphate + NADPH + H(+) [RHEA:21588]
Step 4 of 4: acetylornithine transaminase (EC 2.6.1.11). Genes: argD (D1970_11685, A0A398B9I7)
  N(2)-acetyl-L-ornithine + 2-oxoglutarate = N-acetyl-L-glutamate 5-semialdehyde + L-glutamate [RHEA:18049]

Sub-pathway: carbamoyl phosphate from bicarbonate
Step 1 of 1: carbamoyl-phosphate synthase (glutamine-hydrolyzing) (EC 6.3.5.5). Genes: carA (D1970_11680, A0A398B3J9), carA (D1970_03610, A0A398BL96)
  hydrogencarbonate + L-glutamine + 2 ATP + H2O = carbamoyl phosphate + L-glutamate + 2 ADP + phosphate + 2 H(+) [RHEA:18633]
  L-glutamine + H2O = L-glutamate + NH4(+) [RHEA:15889]
Step 1 of 1: carbamoyl-phosphate synthase (glutamine-hydrolyzing) (EC 6.3.5.5); carbamoyl-phosphate synthase (ammonia) (EC 6.3.4.16). Genes: carB (D1970_03615, A0A398BE69)
  hydrogencarbonate + L-glutamine + 2 ATP + H2O = carbamoyl phosphate + L-glutamate + 2 ADP + phosphate + 2 H(+) [RHEA:18633]
  hydrogencarbonate + NH4(+) + 2 ATP = carbamoyl phosphate + 2 ADP + phosphate + 2 H(+) [RHEA:18029]

Sub-pathway: L-arginine from L-ornithine and carbamoyl phosphate
Step 2 of 3: argininosuccinate synthase (EC 6.3.4.5). Genes: argG (D1970_16610, A0A398B024)
  L-citrulline + L-aspartate + ATP = 2-(N(omega)-L-arginino)succinate + AMP + diphosphate + H(+) [RHEA:10932]
Step 3 of 3: argininosuccinate lyase (EC 4.3.2.1). Genes: argH (D1970_16615, A0A398B622)
  2-(N(omega)-L-arginino)succinate = fumarate + L-arginine [RHEA:24020]

Not placed at a step:
Other members. Genes: argR (D1970_15080, A0A398B1U5), argR (D1970_00535, A0A398BIA1)
